Organism: Sparus aurata. Proteins placed by automatic annotation (unreviewed entries).

Sub-pathway: N-acetylputrescine from putrescine
Step 1 of 1: diamine N-acetyltransferase (EC 2.3.1.57). Genes: LOC115593404 (A0A671TS21), SAT1 (A0A671XFH5)
  an alkane-alpha,omega-diamine + acetyl-CoA = an N-acetylalkane-alpha,omega-diamine + CoA + H(+) [RHEA:11116]
  spermidine + acetyl-CoA = N(1)-acetylspermidine + CoA + H(+) [RHEA:28150]
  spermine + acetyl-CoA = N(1)-acetylspermine + CoA + H(+) [RHEA:33099]
Step 1 of 1: diamine N-acetyltransferase (EC 2.3.1.57). Genes: LOC115593404 (A0A671TS16)
  an alkane-alpha,omega-diamine + acetyl-CoA = an N-acetylalkane-alpha,omega-diamine + CoA + H(+) [RHEA:11116]
  spermine + acetyl-CoA = N(1)-acetylspermine + CoA + H(+) [RHEA:33099]
  spermidine + acetyl-CoA = N(1)-acetylspermidine + CoA + H(+) [RHEA:28150]

Pathway: putrescine degradation (amine and polyamine degradation) in Sparus aurata.
